Phosphatidylglycerol biosynthesis in Tateyamaria omphalii

Class: Phospholipid metabolism. Proteins placed by automatic annotation (unreviewed entries).

Sub-pathway: phosphatidylglycerol from CDP-diacylglycerol
Step 2 of 2: phosphatidylglycerophosphatase (EC 3.1.3.27). Genes: BWR18_07810 (A0A1P8N0S9)
  a 1,2-diacyl-sn-glycero-3-phospho-(1'-sn-glycero-3'-phosphate) + H2O = a 1,2-diacyl-sn-glycero-3-phospho-(1'-sn-glycerol) + phosphate [RHEA:33751]
